Organism: Neomoorella glycerini. Proteins placed by automatic annotation (unreviewed entries).

Sub-pathway: sirohydrochlorin from precorrin-2
Step 1 of 1: precorrin-2 dehydrogenase (EC 1.3.1.76). Genes: cysG_2 (MGLY_30380, A0A6I5ZVM8)
  precorrin-2 + NAD(+) = sirohydrochlorin + NADH + 2 H(+) [RHEA:15613]

Pathway: siroheme biosynthesis (porphyrin-containing compound metabolism) in Neomoorella glycerini.
